CDP-diacylglycerol biosynthesis III

Organism: Bacillus subtilis 168
Source: BsubCyc 2.6
This pathway was predicted computationally in this organism.

Steps:
1. an acyl-[acyl-carrier protein] + phosphate => an acyl phosphate + a soluble [acyl-carrier protein] (EC 2.3.1.274; RXN-9590)
   no enzyme is linked to this step in the database
2. dihydroxyacetone phosphate + NAD(P)H + H+ => sn-glycerol 3-phosphate + NAD(P)+ (EC 1.1.1.94; GLYC3PDEHYDROGBIOSYN-RXN)
   enzyme: NAD(P)H-dependent glycerol-3-phosphate dehydrogenase, encoded by gpsA (BSU22830)
3. sn-glycerol 3-phosphate + an acyl phosphate => a 2-lysophosphatidate + phosphate (EC 2.3.1; RXN-9591)
   enzyme: acylphosphate:glycerol-3-phosphate acyltransferase, encoded by plsY (BSU18070)
   follows step 1
4. a 2-lysophosphatidate + an acyl-[acyl-carrier protein] => a phosphatidate + a soluble [acyl-carrier protein] (EC 2.3.1.51; 1-ACYLGLYCEROL-3-P-ACYLTRANSFER-RXN)
   enzyme: 1-acylglycerol-phosphate (1-acyl-G3P) acyltransferase, encoded by plsC (BSU09540)
5. CTP + a phosphatidate + H+ => a CDP-diacylglycerol + diphosphate (EC 2.7.7.41; CDPDIGLYSYN-RXN)
   enzyme: phosphatidate cytidylyltransferase (CDP-diglyceride synthase), encoded by cdsA (BSU16540)

Genes (4): gpsA, plsY, plsC, cdsA

Identifier: PWY-5981
Pathway class: CDP-diacylglycerol Biosynthesis
Linked pathways: a CDP-diacylglycerol -> cardiolipin biosynthesis I -> phosphatidylethanolamine biosynthesis I; dihydroxyacetone phosphate -> glycolysis I (from glucose-6P)
Key reactions: RXN-9591
Evidence: computational
